A KEGG organism pathway
Organism: Pukyongia salina (Prokaryotes > Bacteria > Bacteroidota > Pukyongia)
Derived from the reference map by orthology, which does not show that the pathway is active here.
Only part of this genome's gene assignments is listed here.

Reaction sequence 1 (genes listed for only part of it):
Step 1: Acetyl-CoA <=> Malonyl-CoA. ATP + Acetyl-CoA + HCO3- <=> ADP + Orthophosphate + Malonyl-CoA (R00742, EC 6.4.1.2). Catalysed by acetyl-CoA carboxylase, biotin carboxylase subunit: accC (C5O00_05045); acetyl-CoA carboxylase carboxyl transferase subunit alpha: C5O00_10130; acetyl-CoA carboxylase carboxyl transferase subunit beta: C5O00_08715; acetyl-CoA carboxylase biotin carboxyl carrier protein: C5O00_05050.
Step 2: Malonyl-CoA => Malonyl-[acyl-carrier protein]. Malonyl-CoA + Acyl-carrier protein <=> CoA + Malonyl-[acyl-carrier protein] (R01626, EC 2.3.1.39). Catalysed by [acyl-carrier-protein] S-malonyltransferase: fabD (C5O00_03195).
Step 3: From the substrate of step 1: Acetyl-CoA => Acetyl-[acyl-carrier protein]. Reaction R01624.
Step 4: Acetyl-[acyl-carrier protein] + Malonyl-[acyl-carrier protein] => Acetoacetyl-[acp]. Acetyl-[acyl-carrier protein] + Malonyl-[acyl-carrier protein] <=> Acetoacetyl-[acp] + CO2 + Acyl-carrier protein (R04355, EC 2.3.1.179). Catalysed by 3-oxoacyl-[acyl-carrier-protein] synthase II: fabF (C5O00_04855).

Further reactions:
Butyryl-[acp] + Malonyl-[acyl-carrier protein] => 3-Oxohexanoyl-[acp]. Butyryl-[acp] + Malonyl-[acyl-carrier protein] <=> 3-Oxohexanoyl-[acp] + CO2 + Acyl-carrier protein (R04952, EC 2.3.1.179). Catalysed by 3-oxoacyl-[acyl-carrier-protein] synthase II: fabF.
Hexanoyl-[acp] + Malonyl-[acyl-carrier protein] => 3-Oxooctanoyl-[acp]. Hexanoyl-[acp] + Malonyl-[acyl-carrier protein] <=> 3-Oxooctanoyl-[acp] + CO2 + Acyl-carrier protein (R04957, EC 2.3.1.179). Catalysed by 3-oxoacyl-[acyl-carrier-protein] synthase II: fabF.
Octanoyl-[acp] + Malonyl-[acyl-carrier protein] => 3-Oxodecanoyl-[acp]. Octanoyl-[acp] + Malonyl-[acyl-carrier protein] <=> 3-Oxodecanoyl-[acp] + CO2 + Acyl-carrier protein (R04960, EC 2.3.1.179). Catalysed by 3-oxoacyl-[acyl-carrier-protein] synthase II: fabF.
Decanoyl-[acp] + Malonyl-[acyl-carrier protein] => 3-Oxododecanoyl-[acp]. Decanoyl-[acp] + Malonyl-[acyl-carrier protein] <=> 3-Oxododecanoyl-[acp] + CO2 + Acyl-carrier protein (R04963, EC 2.3.1.179). Catalysed by 3-oxoacyl-[acyl-carrier-protein] synthase II: fabF.
Dodecanoyl-[acyl-carrier protein] + Malonyl-[acyl-carrier protein] => 3-Oxotetradecanoyl-[acp]. Dodecanoyl-[acyl-carrier protein] + Malonyl-[acyl-carrier protein] <=> 3-Oxotetradecanoyl-[acp] + CO2 + Acyl-carrier protein (R04726, EC 2.3.1.179). Catalysed by 3-oxoacyl-[acyl-carrier-protein] synthase II: fabF.
Tetradecanoyl-[acp] + Malonyl-[acyl-carrier protein] => 3-Oxohexadecanoyl-[acp]. Tetradecanoyl-[acp] + Malonyl-[acyl-carrier protein] <=> 3-Oxohexadecanoyl-[acp] + CO2 + Acyl-carrier protein (R04968, EC 2.3.1.179). Catalysed by 3-oxoacyl-[acyl-carrier-protein] synthase II: fabF.
Acyl-[acyl-carrier protein] + Malonyl-[acyl-carrier protein] => 3-Oxoacyl-[acyl-carrier protein]. Acyl-[acyl-carrier protein] + Malonyl-[acyl-carrier protein] <=> 3-Oxoacyl-[acyl-carrier protein] + CO2 + Acyl-carrier protein (R02768, EC 2.3.1.179). Catalysed by 3-oxoacyl-[acyl-carrier-protein] synthase II: fabF.
Hexadecanoyl-[acp] + Malonyl-[acyl-carrier protein] => 3-Oxostearoyl-[acp]. Hexadecanoyl-[acp] + Malonyl-[acyl-carrier protein] <=> 3-Oxostearoyl-[acp] + Acyl-carrier protein + CO2 (R07762, EC 2.3.1.179). Catalysed by 3-oxoacyl-[acyl-carrier-protein] synthase II: fabF.

The pathway described above: Fatty acid biosynthesis - Pukyongia salina
KEGG pathway aue00061
Class: Metabolism > Lipid metabolism

Modules complete in this genome:
Fatty acid biosynthesis, elongation (M00083)
